Protein lipoylation via endogenous pathway in Flaviramulus basaltis

Class: Protein modification. Proteins placed by automatic annotation (unreviewed entries).

Sub-pathway: protein N(6)-(lipoyl)lysine from octanoyl-[acyl-carrier-protein]
Step 1 of 2: lipoyl(octanoyl) transferase (EC 2.3.1.181). Genes: lipB (SAMN05428642_10341, A0A1K2ILF5)
  octanoyl-[ACP] + L-lysyl-[protein] = N(6)-octanoyl-L-lysyl-[protein] + holo-[ACP] + H(+) [RHEA:17665]
Step 2 of 2: lipoyl synthase (EC 2.8.1.8). Genes: lipA (SAMN05428642_103355, A0A1K2IN70)
  [[Fe-S] cluster scaffold protein carrying a second [4Fe-4S](2+) cluster] + N(6)-octanoyl-L-lysyl-[protein] + 2 oxidized [2Fe-2S]-[ferredoxin] + 2 S-adenosyl-L-methionine + 4 H(+) = [[Fe-S] cluster scaffold protein] + N(6)-[(R)-dihydrolipoyl]-L-lysyl-[protein] + 4 Fe(3+) + 2 hydrogen sulfide + 2 5'-deoxyadenosine + 2 L-methionine + 2 reduced [2Fe-2S]-[ferredoxin] [RHEA:16585]
